Triacylglycerol biosynthesis in Nonomuraea wenchangensis

Class: Glycerolipid metabolism. Proteins placed by automatic annotation (unreviewed entries).

Member: diacylglycerol O-acyltransferase (EC 2.3.1.20). Genes: SAMN05421811_105339 (A0A1I0J1A1), SAMN05421811_13110 (A0A1I0LXW7)
  an acyl-CoA + a 1,2-diacyl-sn-glycerol = a triacyl-sn-glycerol + CoA [RHEA:10868]
